Pathway: Biotin metabolism - Stieleria neptunia
KEGG pathway snep00780
Organism: Stieleria neptunia (Prokaryotes > Bacteria > Planctomycetota > Stieleria)
Genes are placed on KEGG's reference pathway by orthology. The organism may not use every step.
Class: Metabolism > Metabolism of cofactors and vitamins

Biotin biosynthesis, pimeloyl-ACP/CoA => biotin (module M00123, complete in this genome)
(1) Pimeloyl-[acyl-carrier protein] => 8-Amino-7-oxononanoate. Pimeloyl-[acyl-carrier protein] + L-Alanine <=> 8-Amino-7-oxononanoate + Acyl-carrier protein + CO2 (R10124, EC 2.3.1.47). Catalysed by 8-amino-7-oxononanoate synthase: bioF_2 (Enr13x_77890).
(2) New starting compound: Pimeloyl-CoA => 8-Amino-7-oxononanoate. Pimeloyl-CoA + L-Alanine <=> 8-Amino-7-oxononanoate + CoA + CO2 (R03210, EC 2.3.1.47). Catalysed by 8-amino-7-oxononanoate synthase: bioF_2.
(3) 8-Amino-7-oxononanoate => 7,8-Diaminononanoate. S-Adenosyl-L-methionine + 8-Amino-7-oxononanoate <=> S-Adenosyl-4-methylthio-2-oxobutanoate + 7,8-Diaminononanoate (R03231, EC 2.6.1.62). Catalysed by adenosylmethionine---8-amino-7-oxononanoate aminotransferase: bioA (Enr13x_29050).
(4) 7,8-Diaminononanoate => Dethiobiotin. ATP + 7,8-Diaminononanoate + CO2 <=> ADP + Orthophosphate + Dethiobiotin (R03182, EC 6.3.3.3). Catalysed by dethiobiotin synthetase: bioD1 (Enr13x_45560).
(5) Dethiobiotin => Biotin. Dethiobiotin + Sulfur donor + 2 S-Adenosyl-L-methionine + 2 e- + 2 H+ <=> Biotin + 2 L-Methionine + 2 5'-Deoxyadenosine (R01078, EC 2.8.1.6). Catalysed by biotin synthase: bioB (Enr13x_27660).

Pimeloyl-ACP biosynthesis, BioC-BioH pathway, malonyl-ACP => pimeloyl-ACP (module M00572, partly present)
(1) Malonyl-[acyl-carrier protein] => Malonyl-[acp] methyl ester. Reaction R09543. No gene is listed for this step.
(2) Malonyl-[acp] methyl ester => 3-Ketoglutaryl-[acp] methyl ester. Malonyl-[acp] methyl ester + Malonyl-[acyl-carrier protein] <=> 3-Ketoglutaryl-[acp] methyl ester + CO2 + Acyl-carrier protein (R10115, EC 2.3.1.179, 2.3.1.41). Catalysed by 3-oxoacyl-[acyl-carrier-protein] synthase I: Enr13x_55150; 3-oxoacyl-[acyl-carrier-protein] synthase II: fabF_1 (Enr13x_18050), fabF_2 (Enr13x_52630), fabF_3 (Enr13x_63130), fabF_4 (Enr13x_64120), fabF_5 (Enr13x_78060).
(3) 3-Ketoglutaryl-[acp] methyl ester => 3-Hydroxyglutaryl-[acp] methyl ester. 3-Ketoglutaryl-[acp] methyl ester + NADPH + H+ <=> 3-Hydroxyglutaryl-[acp] methyl ester + NADP+ (R10116, EC 1.1.1.100). Catalysed by 3-oxoacyl-[acyl-carrier protein] reductase: fabG_1 (Enr13x_02770), fabG_2 (Enr13x_12810), fabG_5 (Enr13x_20870), fabG_6 (Enr13x_21360), fabG_8 (Enr13x_31030), fabG_9 (Enr13x_45320), fabG_10 (Enr13x_57340), fabG_12 (Enr13x_78040).
(4) 3-Hydroxyglutaryl-[acp] methyl ester => Enoylglutaryl-[acp] methyl ester. 3-Hydroxyglutaryl-[acp] methyl ester <=> Enoylglutaryl-[acp] methyl ester + H2O (R10117, EC 4.2.1.59). Catalysed by 3-hydroxyacyl-[acyl-carrier-protein] dehydratase: fabZ_1 (Enr13x_00240), fabZ_2 (Enr13x_18020), fabZ_3 (Enr13x_18040), fabZ_4 (Enr13x_48370).
(5) Enoylglutaryl-[acp] methyl ester => Glutaryl-[acp] methyl ester. Enoylglutaryl-[acp] methyl ester + NADPH + H+ <=> Glutaryl-[acp] methyl ester + NADP+ (R10118, EC 1.3.1.10). Catalysed by enoyl-[acyl-carrier protein] reductase I: fabI_1 (Enr13x_11830), fabI_2 (Enr13x_48380).
(6) Glutaryl-[acp] methyl ester => 3-Ketopimeloyl-[acp] methyl ester. Glutaryl-[acp] methyl ester + Malonyl-[acyl-carrier protein] <=> 3-Ketopimeloyl-[acp] methyl ester + CO2 + Acyl-carrier protein (R10119, EC 2.3.1.179, 2.3.1.41). Catalysed by 3-oxoacyl-[acyl-carrier-protein] synthase I: Enr13x_55150; 3-oxoacyl-[acyl-carrier-protein] synthase II: fabF_1, fabF_2, fabF_3, fabF_4, fabF_5.
(7) 3-Ketopimeloyl-[acp] methyl ester => 3-Hydroxypimeloyl-[acp] methyl ester. 3-Ketopimeloyl-[acp] methyl ester + NADPH + H+ <=> 3-Hydroxypimeloyl-[acp] methyl ester + NADP+ (R10120, EC 1.1.1.100). Catalysed by 3-oxoacyl-[acyl-carrier protein] reductase: fabG_1, fabG_2, fabG_5, fabG_6, fabG_8, fabG_9, fabG_10, fabG_12.
(8) 3-Hydroxypimeloyl-[acp] methyl ester => Enoylpimeloyl-[acp] methyl ester. 3-Hydroxypimeloyl-[acp] methyl ester <=> Enoylpimeloyl-[acp] methyl ester + H2O (R10121, EC 4.2.1.59). Catalysed by 3-hydroxyacyl-[acyl-carrier-protein] dehydratase: fabZ_1, fabZ_2, fabZ_3, fabZ_4.
(9) Enoylpimeloyl-[acp] methyl ester => Pimeloyl-[acyl-carrier protein] methyl ester. Enoylpimeloyl-[acp] methyl ester + NADPH + H+ <=> Pimeloyl-[acyl-carrier protein] methyl ester + NADP+ (R10122, EC 1.3.1.10). Catalysed by enoyl-[acyl-carrier protein] reductase I: fabI_1, fabI_2.
(10) Pimeloyl-[acyl-carrier protein] methyl ester => Pimeloyl-[acyl-carrier protein]. Reaction R09725. No gene is listed for this step.

Further reactions
  8-Amino-7-(carboxyamino)nonanoate => Dethiobiotin. 8-Amino-7-(carboxyamino)nonanoate + ATP <=> Dethiobiotin + ADP + Orthophosphate (R12934, EC 6.3.3.3). Catalysed by dethiobiotin synthetase: bioD1.
  Biotin => Biotinyl-5'-AMP. ATP + Biotin <=> Diphosphate + Biotinyl-5'-AMP (R01074, EC 6.3.4.15). Catalysed by BirA family transcriptional regulator, biotin operon repressor / biotin---[acetyl-CoA-carboxylase] ligase: birA_1 (Enr13x_10430), birA_2 (Enr13x_12780).
  Biotinyl-5'-AMP => Holo-[carboxylase]. Biotinyl-5'-AMP + Apo-[carboxylase] <=> AMP + Holo-[carboxylase] (R05145, EC 6.3.4.15). Catalysed by BirA family transcriptional regulator, biotin operon repressor / biotin---[acetyl-CoA-carboxylase] ligase: birA_1, birA_2.

Modules complete in this genome
  Biotin biosynthesis, pimeloyl-ACP/CoA => biotin (M00123)
